Pathway: RNA degradation - Pontimicrobium sp. SW4
KEGG pathway pons03018
Organism: Pontimicrobium sp. SW4 (Prokaryotes > Bacteria > Bacteroidota > Pontimicrobium)
Derived from the reference map by orthology, which does not show that the pathway is active here.
Only part of this genome's gene assignments is listed here.
Class: Genetic Information Processing > Folding, sorting and degradation

## Genes
  eno (ABGB03_11005): enolase 1/2/3 [K01689; EC 4.2.1.11]
  rho (ABGB03_10725): transcription termination factor Rho [K03628]
  groL (ABGB03_11765): chaperonin GroEL [K04077; EC 5.6.1.7]
  rny (ABGB03_07975): ribonucrease Y [K18682; EC 3.1.-.-]
